XMP biosynthesis via salvage pathway in Heliophilum fasciatum

Class: Purine metabolism. Proteins placed by automatic annotation (unreviewed entries).

Sub-pathway: XMP from xanthine
Step 1 of 1: xanthine phosphoribosyltransferase (EC 2.4.2.22). Genes: xpt (EDD73_13213, A0A4R2RFX2)
  XMP + diphosphate = xanthine + 5-phospho-alpha-D-ribose 1-diphosphate [RHEA:10800]
